Organism: Mucilaginibacter celer. Proteins placed by automatic annotation (unreviewed entries).

Sub-pathway: phenylpyruvate from prephenate
Step 1 of 1: prephenate dehydratase (EC 4.2.1.51). Genes: HYN43_008605 (A0A494VWI4)
  prephenate + H(+) = 3-phenylpyruvate + CO2 + H2O [RHEA:21648]

Pathway: L-phenylalanine biosynthesis (amino-acid biosynthesis) in Mucilaginibacter celer.
